UMP biosynthesis via de novo pathway in Pasteurella dagmatis ATCC 43325

Class: Pyrimidine metabolism. Proteins placed by automatic annotation (unreviewed entries).

Sub-pathway: (S)-dihydroorotate from bicarbonate
Step 1 of 3: carbamoyl-phosphate synthase (glutamine-hydrolyzing) (EC 6.3.5.5); glutaminase (EC 3.5.1.2). Genes: carA (HMPREF0621_2042, C9PSR8)
  hydrogencarbonate + L-glutamine + 2 ATP + H2O = carbamoyl phosphate + L-glutamate + 2 ADP + phosphate + 2 H(+) [RHEA:18633]
  L-glutamine + H2O = L-glutamate + NH4(+) [RHEA:15889]
Step 1 of 3: carbamoyl-phosphate synthase (glutamine-hydrolyzing) (EC 6.3.5.5); carbamoyl-phosphate synthase (ammonia) (EC 6.3.4.16). Genes: carB (HMPREF0621_2039, C9PSR5)
  hydrogencarbonate + L-glutamine + 2 ATP + H2O = carbamoyl phosphate + L-glutamate + 2 ADP + phosphate + 2 H(+) [RHEA:18633]
  hydrogencarbonate + NH4(+) + 2 ATP = carbamoyl phosphate + 2 ADP + phosphate + 2 H(+) [RHEA:18029]

Sub-pathway: orotate from (S)-dihydroorotate (quinone route)
Step 1 of 1: dihydroorotate dehydrogenase (quinone) (EC 1.3.5.2). Genes: pyrD (HMPREF0621_1364, C9PQU0)
  (S)-dihydroorotate + a quinone = orotate + a quinol [RHEA:30187]

Sub-pathway: UMP from orotate
Step 1 of 2: orotate phosphoribosyltransferase (EC 2.4.2.10). Genes: pyrE (HMPREF0621_0540, C9PNG6)
  orotidine 5'-phosphate + diphosphate = orotate + 5-phospho-alpha-D-ribose 1-diphosphate [RHEA:10380]
Step 2 of 2: orotidine-5'-phosphate decarboxylase (EC 4.1.1.23). Genes: pyrF (HMPREF0621_0992, C9PPR8)
  orotidine 5'-phosphate + H(+) = UMP + CO2 [RHEA:11596]
